Organism: Brassica oleracea
Source: PlantRegMap
Method: promoter motif matches that lie in conserved elements or pass the FunTFBS conservation filter

Targets with a functional binding site (FunTFBS) (8):
LOC106339614, LOC106312412, LOC106307979, LOC106320630, LOC106331399, LOC106335951, LOC106327251, LOC106317346

Targets with a motif in a conserved element (92):
LOC106293551, LOC106294438, LOC106294831, LOC106295286, LOC106295981, LOC106296180, LOC106296323, LOC106297783, LOC106298304, LOC106298391, LOC106298752, LOC106299880, LOC106299940, LOC106300646, LOC106301555, LOC106301588, LOC106301853, LOC106302001, LOC106303992, LOC106304820, LOC106305223, LOC106306010, LOC106306186, LOC106306202, LOC106306474,
LOC106307435, LOC106307465, LOC106307537, LOC106307623, LOC106307906, LOC106308707, LOC106308962, LOC106309297, LOC106309464, LOC106309782, LOC106310462, LOC106310862, LOC106311021, LOC106311665, LOC106312031, LOC106312635, LOC106312800, LOC106313462, LOC106313519, LOC106313864, LOC106314147, LOC106314624, LOC106316883, LOC106316904, LOC106317396,
LOC106317657, LOC106318794, LOC106319164, LOC106323088, LOC106323146, LOC106323599, LOC106324746, LOC106324757, LOC106324957, LOC106326007, LOC106326521, LOC106326997, LOC106327532, LOC106327694, LOC106327875, LOC106328763, LOC106328766, LOC106329077, LOC106329462, LOC106329874, LOC106330976, LOC106332007, LOC106332429, LOC106332950, LOC106333407,
LOC106334195, LOC106334561, LOC106335023, LOC106335032, LOC106335167, LOC106335504, LOC106336173, LOC106338930, LOC106339410, LOC106339455, LOC106339565, LOC106340915, LOC106341259, LOC106341917, LOC106341956, LOC106341983, LOC106344399

Regulon: LOC106339772 targets
Product: putative two-component response regulator ARR20
